# Mismatch repair - Varroa destructor (honeybee mite)
KEGG pathway vde03430
Organism: Varroa destructor (honeybee mite) (Eukaryotes > Animals > other Arthropods > Chelicerates)
The steps and any description are KEGG's general ones. This genome's genes are matched to them by orthology.
Class: Genetic Information Processing > Replication and repair

## Genes
  mtSSB (111245206): single-stranded DNA-binding protein, mitochondrial-like [K03111]
  Pms2 (111251877): mismatch repair endonuclease PMS2-like [K10858]
  Mlh1 (111250917): DNA mismatch repair protein MLH1-like isoform X1 [K08734]
  Msh6 (111250617): DNA mismatch repair protein Msh6-like isoform X1 [K08737]
  spel1 (111246541): DNA mismatch repair protein Msh2-like isoform X1 [K08735]
  111251132: uncharacterized protein LOC111251132 isoform X1 [K08739]
  111250094: replication factor C subunit 1-like isoform X1 [K10754]
  111246822: replication factor C subunit 4-like [K10755]
  RfC4 (111255325): replication factor C subunit 2-like [K10755]
  RfC3 (111253224): replication factor C subunit 5-like [K10756]
  RfC38 (111249725): replication factor C subunit 3-like isoform X1 [K10756]
  PCNA (111255538): proliferating cell nuclear antigen-like [K04802]
  tos (111248633): exonuclease 1-like [K10746; EC 3.1.-.-]
  RPA1 (111250051): replication protein A 70 kDa DNA-binding subunit-like [K07466]
  RPA2 (111247201): replication protein A 32 kDa subunit-A-like isoform X1 [K10739]
  111249204: uncharacterized protein LOC111249204 isoform X1 [K10740]
  PolD1 (111246717): DNA polymerase delta catalytic subunit-like [K02327; EC 2.7.7.7]
  PolD2 (111245067): DNA polymerase delta subunit 2-like [K02328]
  DNAlig1 (111246951): DNA ligase 1-like [K10747; EC 6.5.1.1, 6.5.1.6, 6.5.1.7]
